A KEGG organism pathway
Organism: Planococcus faecalis (Prokaryotes > Bacteria > Bacilli > Planococcus)
Projected from a reference pathway through KEGG orthologs, so not all of it need apply to this organism.

Reactions:
trans,trans-Farnesyl diphosphate => Presqualene diphosphate. 2 trans,trans-Farnesyl diphosphate <=> Diphosphate + Presqualene diphosphate (R00702, EC 2.5.1.21). Catalysed by farnesyl-diphosphate farnesyltransferase: AJGP001_02570.
Presqualene diphosphate => Squalene. Presqualene diphosphate + NADPH + H+ <=> Diphosphate + Squalene + NADP+ (R02872, EC 2.5.1.21). Catalysed by farnesyl-diphosphate farnesyltransferase: AJGP001_02570.

The pathway described above: Sesquiterpenoid and triterpenoid biosynthesis - Planococcus faecalis
KEGG pathway pfae00909
Class: Metabolism > Metabolism of terpenoids and polyketides
